Mitochondrial fatty acid beta-oxidation in Loxia curvirostra

Class: Lipid metabolism. Proteins placed by automatic annotation (unreviewed entries).

Member: long-chain-acyl-CoA dehydrogenase (EC 1.3.8.8). Genes: Acadl (LOXCUR_R05776, A0A7K7J1N6)
  hexanoyl-CoA + oxidized [electron-transfer flavoprotein] + H(+) = (2E)-hexenoyl-CoA + reduced [electron-transfer flavoprotein] [RHEA:43464]
  oxidized [electron-transfer flavoprotein] + hexadecanoyl-CoA + H(+) = (2E)-hexadecenoyl-CoA + reduced [electron-transfer flavoprotein] [RHEA:43448]
  tetradecanoyl-CoA + oxidized [electron-transfer flavoprotein] + H(+) = (2E)-tetradecenoyl-CoA + reduced [electron-transfer flavoprotein] [RHEA:47316]
  dodecanoyl-CoA + oxidized [electron-transfer flavoprotein] + H(+) = (2E)-dodecenoyl-CoA + reduced [electron-transfer flavoprotein] [RHEA:47296]
  decanoyl-CoA + oxidized [electron-transfer flavoprotein] + H(+) = (2E)-decenoyl-CoA + reduced [electron-transfer flavoprotein] [RHEA:48176]
  octanoyl-CoA + oxidized [electron-transfer flavoprotein] + H(+) = (2E)-octenoyl-CoA + reduced [electron-transfer flavoprotein] [RHEA:48180]
  a long-chain 2,3-saturated fatty acyl-CoA + oxidized [electron-transfer flavoprotein] + H(+) = a long-chain (2E)-enoyl-CoA + reduced [electron-transfer flavoprotein] [RHEA:17721]
  octadecanoyl-CoA + oxidized [electron-transfer flavoprotein] + H(+) = (2E)-octadecenoyl-CoA + reduced [electron-transfer flavoprotein] [RHEA:47240]
  eicosanoyl-CoA + oxidized [electron-transfer flavoprotein] + H(+) = (2E)-eicosenoyl-CoA + reduced [electron-transfer flavoprotein] [RHEA:47236]
  oxidized [electron-transfer flavoprotein] + (9Z)-octadecenoyl-CoA + H(+) = (2E,9Z)-octadecadienoyl-CoA + reduced [electron-transfer flavoprotein] [RHEA:47300]
  docosanoyl-CoA + oxidized [electron-transfer flavoprotein] + H(+) = (2E)-docosenoyl-CoA + reduced [electron-transfer flavoprotein] [RHEA:47228]
  (5Z)-tetradecenoyl-CoA + oxidized [electron-transfer flavoprotein] + H(+) = (2E,5Z)-tetradecadienoyl-CoA + reduced [electron-transfer flavoprotein] [RHEA:47448]
  tetracosanoyl-CoA + oxidized [electron-transfer flavoprotein] + H(+) = (2E)-tetracosenoyl-CoA + reduced [electron-transfer flavoprotein] [RHEA:47232]
